Organism: Tabanus bromius. Proteins placed by automatic annotation (unreviewed entries).

Other members. Genes: A0A0K8TLH4

Pathway: tetrahydrobiopterin biosynthesis (cofactor biosynthesis) in Tabanus bromius.
